A KEGG organism pathway
Organism: Deefgea piscis (Prokaryotes > Bacteria > Betaproteobacteria > Deefgea)
Projected from a reference pathway through KEGG orthologs, so not all of it need apply to this organism.

Reaction sequence 1:
1) Pyruvate + Thiamin diphosphate => 2-(alpha-Hydroxyethyl)thiamine diphosphate. Pyruvate + Thiamin diphosphate <=> 2-(alpha-Hydroxyethyl)thiamine diphosphate + CO2 (R00014, EC 1.2.4.1). Catalysed by pyruvate dehydrogenase E1 component: aceE (HQN60_02700).
2) 2-(alpha-Hydroxyethyl)thiamine diphosphate + Enzyme N6-(lipoyl)lysine <=> [Dihydrolipoyllysine-residue acetyltransferase] S-acetyldihydrolipoyllysine + Thiamin diphosphate (R03270, EC 1.2.4.1). Catalysed by pyruvate dehydrogenase E1 component: aceE.
3) [Dihydrolipoyllysine-residue acetyltransferase] S-acetyldihydrolipoyllysine <=> Acetyl-CoA + Enzyme N6-(dihydrolipoyl)lysine. Acetyl-CoA + Enzyme N6-(dihydrolipoyl)lysine <=> CoA + [Dihydrolipoyllysine-residue acetyltransferase] S-acetyldihydrolipoyllysine (R02569, EC 2.3.1.12). Catalysed by pyruvate dehydrogenase E2 component (dihydrolipoyllysine-residue acetyltransferase): aceF (HQN60_02705).
  Alternative to steps 1-3: Pyruvate => Acetyl-CoA. Pyruvate + CoA + NAD+ <=> Acetyl-CoA + CO2 + NADH + H+ (R00209, EC 1.2.1.104). Catalysed by pyruvate dehydrogenase E1 component: aceE; dihydrolipoyl dehydrogenase: lpdA (HQN60_02710), lpdA (HQN60_13165); pyruvate dehydrogenase E2 component (dihydrolipoyllysine-residue acetyltransferase): aceF.
4) Enzyme N6-(dihydrolipoyl)lysine <=> Enzyme N6-(lipoyl)lysine. Enzyme N6-(dihydrolipoyl)lysine + NAD+ <=> Enzyme N6-(lipoyl)lysine + NADH + H+ (R07618, EC 1.8.1.4). Catalysed by dihydrolipoyl dehydrogenase: lpdA.

Reaction sequence 2:
1) Acetyl-CoA <=> Acetyl phosphate. Acetyl-CoA + Orthophosphate <=> CoA + Acetyl phosphate (R00230, EC 2.3.1.8). Catalysed by phosphate acetyltransferase: HQN60_03040; phosphate acetyltransferase: pta (HQN60_06225).
2) Acetyl phosphate <=> Acetate. ATP + Acetate <=> ADP + Acetyl phosphate (R00315, EC 2.7.2.1). Catalysed by acetate kinase: HQN60_03035, HQN60_05835.

Reaction sequence 3:
1) Phosphoenolpyruvate + CO2 => Oxaloacetate. Orthophosphate + Oxaloacetate <=> H2O + Phosphoenolpyruvate + CO2 (R00345, EC 4.1.1.31). Catalysed by phosphoenolpyruvate carboxylase: ppc (HQN60_10655).
2) Oxaloacetate <=> (S)-Malate. (S)-Malate + NAD+ <=> Oxaloacetate + NADH + H+ (R00342, EC 1.1.1.37). Catalysed by malate dehydrogenase: HQN60_13115.

Further reactions:
  (S)-Malate <=> Pyruvate + CO2. (S)-Malate + NADP+ <=> Pyruvate + CO2 + NADPH + H+ (R00216, EC 1.1.1.40). Catalysed by malate dehydrogenase (oxaloacetate-decarboxylating)(NADP+): HQN60_10960.
  Pyruvate <=> Phosphoenolpyruvate. ATP + Pyruvate + H2O <=> AMP + Phosphoenolpyruvate + Orthophosphate (R00199, EC 2.7.9.2). Catalysed by pyruvate, water dikinase: ppsA (HQN60_11860).
  Phosphoenolpyruvate => Pyruvate. ATP + Pyruvate <=> ADP + Phosphoenolpyruvate (R00200, EC 2.7.1.40). Catalysed by pyruvate kinase: pyk (HQN60_02185), pyk (HQN60_11010).
  Acetyl-CoA + Formate <=> Pyruvate. Acetyl-CoA + Formate <=> CoA + Pyruvate (R00212, EC 2.3.1.54). Catalysed by formate C-acetyltransferase: pflB (HQN60_00725).
  Acetate <=> Acetyl adenylate. ATP + Acetate <=> Diphosphate + Acetyl adenylate (R00316, EC 6.2.1.1). Catalysed by acetyl-CoA synthetase: acs (HQN60_02900).
  Acetyl adenylate <=> Acetyl-CoA. Acetyl adenylate + CoA <=> AMP + Acetyl-CoA (R00236, EC 6.2.1.1). Catalysed by acetyl-CoA synthetase: acs.
  Acetyl-CoA => Acetoacetyl-CoA. 2 Acetyl-CoA <=> CoA + Acetoacetyl-CoA (R00238, EC 2.3.1.9). Catalysed by acetyl-CoA C-acetyltransferase: HQN60_14705.
  Acetyl-CoA => (S)-Malate. (S)-Malate + CoA <=> Acetyl-CoA + H2O + Glyoxylate (R00472, EC 2.3.3.9). Catalysed by malate synthase: HQN60_03535.
  Acetyl-CoA => Malonyl-CoA. ATP + Acetyl-CoA + HCO3- <=> ADP + Orthophosphate + Malonyl-CoA (R00742, EC 6.4.1.2). Catalysed by acetyl-CoA carboxylase, biotin carboxylase subunit: accC (HQN60_09620); acetyl-CoA carboxylase carboxyl transferase subunit alpha: HQN60_15380; acetyl-CoA carboxylase carboxyl transferase subunit beta: HQN60_12235; acetyl-CoA carboxylase biotin carboxyl carrier protein: HQN60_09625.
  Acetyl-CoA => alpha-Isopropylmalate. alpha-Isopropylmalate + CoA <=> Acetyl-CoA + 3-Methyl-2-oxobutanoic acid + H2O (R01213, EC 2.3.3.13). Catalysed by 2-isopropylmalate synthase: HQN60_08320.
  (R)-Lactate <=> Pyruvate. (R)-Lactate + NAD+ <=> Pyruvate + NADH + H+ (R00704, EC 1.1.1.28). Catalysed by D-lactate dehydrogenase: HQN60_07880.
  Phosphoenolpyruvate => Pyruvate. Nucleoside triphosphate + Pyruvate <=> NDP + Phosphoenolpyruvate (R02320, EC 2.7.1.40). Catalysed by pyruvate kinase: pyk.
  (S)-Malate <=> Fumarate. (S)-Malate <=> Fumarate + H2O (R01082, EC 4.2.1.2). Catalysed by fumarate hydratase, class I: HQN60_12725; fumarate hydratase, class II: fumC (HQN60_10385).
  Acetaldehyde <=> Acetyl-CoA. Acetaldehyde + CoA + NAD+ <=> Acetyl-CoA + NADH + H+ (R00228, EC 1.2.1.10). Catalysed by acetaldehyde dehydrogenase / alcohol dehydrogenase: adhE (HQN60_13585).
  Acetaldehyde <=> Acetate. Acetaldehyde + NADP+ + H2O <=> Acetate + NADPH + H+ (R00711, EC 1.2.1.-). Catalysed by aldehyde dehydrogenase: HQN60_08690.
  Ethanol <=> Acetaldehyde. Ethanol + NAD+ <=> Acetaldehyde + NADH + H+ (R00754, EC 1.1.1.1). Catalysed by acetaldehyde dehydrogenase / alcohol dehydrogenase: adhE; alcohol dehydrogenase: yiaY (HQN60_10300).
  (R)-S-Lactoylglutathione => (R)-Lactate. (R)-S-Lactoylglutathione + H2O <=> Glutathione + (R)-Lactate (R01736, EC 3.1.2.6). Catalysed by hydroxyacylglutathione hydrolase: gloB (HQN60_03385).
  (R)-S-Lactoylglutathione <=> Methylglyoxal. (R)-S-Lactoylglutathione <=> Glutathione + Methylglyoxal (R02530, EC 4.4.1.5). Catalysed by lactoylglutathione lyase: gloA (HQN60_06260).

The pathway described above: Pyruvate metabolism - Deefgea piscis
KEGG pathway dee00620
Class: Metabolism > Carbohydrate metabolism

Modules complete in this genome:
  Phosphate acetyltransferase-acetate kinase pathway, acetyl-CoA => acetate (M00579)
  CAM (Crassulacean acid metabolism), dark (M00168)
  Pyruvate oxidation, pyruvate => acetyl-CoA (M00307)
